CDP-diacylglycerol biosynthesis in Dactylococcopsis salina PCC 8305

Class: Phospholipid metabolism. Proteins placed by automatic annotation (unreviewed entries).

Sub-pathway: CDP-diacylglycerol from sn-glycerol 3-phosphate
Step 3 of 3: phosphatidate cytidylyltransferase (EC 2.7.7.41). Genes: Dacsa_2515 (K9YVZ5)
  a 1,2-diacyl-sn-glycero-3-phosphate + CTP + H(+) = a CDP-1,2-diacyl-sn-glycerol + diphosphate [RHEA:16229]
